UDP-N-acetyl-alpha-D-glucosamine biosynthesis in Dermacoccus nishinomiyaensis

Class: Nucleotide-sugar biosynthesis. Proteins placed by automatic annotation (unreviewed entries).

Sub-pathway: UDP-N-acetyl-alpha-D-glucosamine from N-acetyl-alpha-D-glucosamine 1-phosphate
Step 1 of 1: UDP-N-acetylglucosamine diphosphorylase (EC 2.7.7.23); glucosamine-1-phosphate N-acetyltransferase (EC 2.3.1.157). Genes: glmU (HX89_11235, A0A075JHN5)
  N-acetyl-alpha-D-glucosamine 1-phosphate + UTP + H(+) = UDP-N-acetyl-alpha-D-glucosamine + diphosphate [RHEA:13509]
  alpha-D-glucosamine 1-phosphate + acetyl-CoA = N-acetyl-alpha-D-glucosamine 1-phosphate + CoA + H(+) [RHEA:13725]
